D-gluconate degradation in Anisakis simplex

Class: Carbohydrate acid metabolism. Proteins placed by automatic annotation (unreviewed entries).

Member: gluconokinase (EC 2.7.1.12). Genes: ASIM_LOCUS12652 (A0A0M3JXU5)
  D-gluconate + ATP = 6-phospho-D-gluconate + ADP + H(+) [RHEA:19433]
Other members. Genes: ASIM_LOCUS12075 (A0A0M3JWF5)
